A pathway in Bos taurus.

Steps of the pathway (the order is not curated; it follows the arrows of the diagram):
1. Lidocaine => monoethyl glycinexylidide (catalysed by CYP3A4 (CYP3A76), CYP1A2; PMID 14749694, 10608481, 16918719, 4683073)
2. Lidocaine => 2,6-xylidine
3. Lidocaine => 3-hydroxylidocaine (catalysed by CYP1A2, CYP3A4 (CYP3A76); PMID 10608481, 16918719)
4. monoethyl glycinexylidide => 2,6-xylidine (PMID 4683073)
5. monoethyl glycinexylidide => glycinexylidide (PMID 4683073)
6. monoethyl glycinexylidide => 3-hydroxymonoethyl glycinexylidide
7. 2,6-xylidine => 2-amino-3-methylbenzoate
8. 2,6-xylidine => 4-hydroxy- 2,6-dimethylaniline
9. glycinexylidide => 2,6-xylidine
10. 3-hydroxylidocaine => 3-hydroxymonoethyl glycinexylidide

Gene products (2): CYP3A76, CYP1A2

Small molecules: 2,6-xylidine, 3-hydroxymonoethyl glycinexylidide, glycinexylidide, Lidocaine, 2-amino-3-methylbenzoate, monoethyl glycinexylidide, 3-hydroxylidocaine, 4-hydroxy- 2,6-dimethylaniline

This is the pathway: Lidocaine metabolism
Organism: Bos taurus. WikiPathways WP2646.
This pathway was inferred from Homo sapiens pathway WP2646.gpml (WP2646_r139959) with a 100.0% conversion rate.
Classified as: phase I biotransformation pathway via cytochrome P450; xenobiotic metabolic pathway

Lidocaine is primarily metabolized by CYP1A2 but minor involvement of CYP3A4 is observed too. Based on KEGG.

Literature for components:
- glycinexylidide: PMID 4683073
References:
- Isohanni MH et al. (2006) Effect of fluvoxamine and erythromycin on the pharmacokinetics of oral lidocaine. Basic Clin Pharmacol Toxicol. PMID 16918719
- Wang JS et al. (1999) Fluvoxamine is a more potent inhibitor of lidocaine metabolism than ketoconazole and erythromycin in vitro. Pharmacol Toxicol. PMID 10608481
- Strong JM et al. (1973) Identification of glycinexylidide in patients treated with intravenous lidocaine. Clin Pharmacol Ther. PMID 4683073
- Orlando R et al. (2004) Cytochrome P450 1A2 is a major determinant of lidocaine metabolism in vivo: effects of liver function. Clin Pharmacol Ther. PMID 14749694